EMBL GEMs Celeribacter ethanolicus NH195: PHAs Metabolism
Organism: Celeribacter ethanolicus NH195
24 reactions and 2 genes.
The model file names no subsystems; reactions are grouped by the subsystem or pathway that their identifiers have in BiGG, VMH, KEGG or MetaCyc, so a group may be only a fragment of its pathway.

1. 3 Hydroxyacyl ACPCoA Transacylase
   (R)-3-Hydroxydecanoyl-[acyl-carrier protein] + CoA ⇌ Acyl carrier protein + (R)-Hydroxydecanoyl-CoA  (cytosol)

2. 3 Hydroxyacyl ACPCoA Transacylase
   (R)-3-Hydroxydodecanoyl-[acyl-carrier protein] + CoA ⇌ Acyl carrier protein + (R)-3-Hydroxydodecanoyl-CoA  (cytosol)

3. 3 Hydroxyacyl ACPCoA Transacylase
   (R)-3-Hydroxytetradecanoyl-[acyl-carrier protein] + CoA ⇌ Acyl carrier protein + (R)-3-hydroxytetradecanoyl-coa  (cytosol)

4. 3 Hydroxyacyl ACPCoA Transacylase
   (R)-3-Hydroxyhexanoyl-[acyl-carrier protein] + CoA ⇌ Acyl carrier protein + (R)-Hydroxyhexanoyl-CoA  (cytosol)

5. 3 Hydroxyacyl ACPCoA Transacylase
   (R)-3-Hydroxyoctanoyl-[acyl-carrier protein] + CoA ⇌ Acyl carrier protein + (R)-Hydroxyoctanoyl-CoA  (cytosol)

6. PHAPC80
   (R)-Hydroxyoctanoyl-CoA + Medium-chain length Polyhydroxyalkanoate growing. → CoA + C8:0-Medium-chain length Polyhydroxyalkanoate.  (cytosol)
   Genes: WP_066704406.1

7. DPHAPC80
   CoA + C8:0-Medium-chain length Polyhydroxyalkanoate. → (R)-Hydroxyoctanoyl-CoA + Medium-chain length Polyhydroxyalkanoate growing.  (cytosol)

8. 3R  3 Hydroxyacyl CoANADP oxidoreductase, EC 1.1.1.36
   3-Oxooctanoyl-CoA + H+ + NADPH ⇌ NADP+ + (R)-Hydroxyoctanoyl-CoA  (cytosol)
   Genes: WP_066710777.1

9. PHAPC100
   (R)-Hydroxydecanoyl-CoA + Medium-chain length Polyhydroxyalkanoate growing. → CoA + C10:0-Medium-chain length Polyhydroxyalkanoate.  (cytosol)
   Genes: WP_066704406.1

10. DPHAPC100
   CoA + C10:0-Medium-chain length Polyhydroxyalkanoate. → (R)-Hydroxydecanoyl-CoA + Medium-chain length Polyhydroxyalkanoate growing.  (cytosol)

11. 3R  3 Hydroxyacyl CoANADP oxidoreductase, EC 1.1.1.36
   3-Oxodecanoyl-CoA + H+ + NADPH ⇌ NADP+ + (R)-Hydroxydecanoyl-CoA  (cytosol)
   Genes: WP_066710777.1

12. PHAPC120
   (R)-3-Hydroxydodecanoyl-CoA + Medium-chain length Polyhydroxyalkanoate growing. → CoA + C12:0-Medium-chain length Polyhydroxyalkanoate.  (cytosol)
   Genes: WP_066704406.1

13. DPHAPC120
   CoA + C12:0-Medium-chain length Polyhydroxyalkanoate. → (R)-3-Hydroxydodecanoyl-CoA + Medium-chain length Polyhydroxyalkanoate growing.  (cytosol)

14. R  Hydroxyacyl CoANADP oxidoreductase
   3-Oxododecanoyl-CoA + H+ + NADPH ⇌ NADP+ + (R)-3-Hydroxydodecanoyl-CoA  (cytosol)
   Genes: WP_066710777.1

15. PHAPC121
   (R)-Hydroxydodecanoyl-5-en-CoA + Medium-chain length Polyhydroxyalkanoate growing. → CoA + C12:1-Medium-chain length Polyhydroxyalkanoate.  (cytosol)
   Genes: WP_066704406.1

16. DPHAPC121
   CoA + C12:1-Medium-chain length Polyhydroxyalkanoate. → (R)-Hydroxydodecanoyl-5-en-CoA + Medium-chain length Polyhydroxyalkanoate growing.  (cytosol)

17. PHAPC140
   (R)-3-hydroxytetradecanoyl-coa + Medium-chain length Polyhydroxyalkanoate growing. → CoA + C14:0-Medium-chain length Polyhydroxyalkanoate.  (cytosol)
   Genes: WP_066704406.1

18. DPHAPC140
   CoA + C14:0-Medium-chain length Polyhydroxyalkanoate. → (R)-3-hydroxytetradecanoyl-coa + Medium-chain length Polyhydroxyalkanoate growing.  (cytosol)

19. 3R  3 Hydroxyacyl CoANADP oxidoreductase, EC 1.1.1.36
   3-Oxotetradecanoyl-CoA + H+ + NADPH ⇌ NADP+ + (R)-3-hydroxytetradecanoyl-coa  (cytosol)
   Genes: WP_066710777.1

20. PHAPC141
   (R)-3-hydroxy-cis-myristol-7-eoyl-CoA + Medium-chain length Polyhydroxyalkanoate growing. → CoA + C14:1-Medium-chain length Polyhydroxyalkanoate.  (cytosol)
   Genes: WP_066704406.1

21. DPHAPC141
   CoA + C14:1-Medium-chain length Polyhydroxyalkanoate. → (R)-3-hydroxy-cis-myristol-7-eoyl-CoA + Medium-chain length Polyhydroxyalkanoate growing.  (cytosol)

22. PHAPC60
   (R)-Hydroxyhexanoyl-CoA + Medium-chain length Polyhydroxyalkanoate growing. → CoA + C6:0-Medium-chain length Polyhydroxyalkanoate  (cytosol)
   Genes: WP_066704406.1

23. DPHAPC60
   CoA + C6:0-Medium-chain length Polyhydroxyalkanoate → (R)-Hydroxyhexanoyl-CoA + Medium-chain length Polyhydroxyalkanoate growing.  (cytosol)

24. 3R  3 Hydroxyacyl CoANADP oxidoreductase, EC 1.1.1.36
   3-Oxohexanoyl-CoA + H+ + NADPH ⇌ NADP+ + (R)-Hydroxyhexanoyl-CoA  (cytosol)
   Genes: WP_066710777.1